EMBL GEMs Spirochaeta africana DSM 8902: Glycine, serine, alanine, and threonine metabolism
Organism: Spirochaeta africana DSM 8902
3 reactions and 3 genes.
The model file names no subsystems; reactions are grouped by the subsystem or pathway that their identifiers have in BiGG, VMH, KEGG or MetaCyc, so a group may be only a fragment of its pathway.

reaction | equation | compartment | EC | gene rule | PMID
HSDx | L-Homoserine + NAD+ <-> L-Aspartate 4-semialdehyde + H+ + NADH | cytosol | 1.1.1.3 | WP_014456478.1 | -
L-allo-Threonine Aldolase | L-Allo-threonine -> Acetaldehyde + Glycine | cytosol | 4.1.2.5 | WP_014454463.1 | -
Threonine aldolase | L-Threonine -> Acetaldehyde + Glycine | cytosol | 4.1.2.5 | WP_014454463.1 or WP_014456497.1 | -

Genes: WP_014456478.1, WP_014454463.1, WP_014456497.1